[NiFe] hydrogenase maturation in Streptomyces carminius

Class: Protein modification. Proteins placed by automatic annotation (unreviewed entries).

Member. Genes: hypF (CUT44_01995, A0A2M8M1G2)
  C-terminal L-cysteinyl-[HypE protein] + carbamoyl phosphate + ATP + H2O = C-terminal S-carboxamide-L-cysteinyl-[HypE protein] + AMP + phosphate + diphosphate + H(+) [RHEA:55636]
